MapMan bin: Secondary metabolism > terpenoids > terpene biosynthesis > triterpenoid synthase
Species: Oryza sativa Japonica Group
Database: MapMan bin assignment (MapMan store resource 541)
Identifier: 9.1.4.3
Parent bin: Secondary metabolism > terpenoids > terpene biosynthesis

Genes assigned to this bin (11):
LOC4328256, LOC4350288, LOC4350295, LOC4350734, LOC9268610, LOC_Os02g04690, LOC_Os02g04730, LOC_Os02g04750, LOC_Os02g04760, LOC_Os05g14800, LOC_Os06g28820
